Oxidative phosphorylation in Macaca nemestrina

Class: Energy metabolism. Proteins placed by automatic annotation (unreviewed entries).

Other members. Genes: ENSMNEG00000018830.1 (A0A2K6AY07), ENSMNEG00000023624.1 (A0A2K6B188), ENSMNEG00000029272.1 (A0A2K6BE12), ENSMNEG00000030335.1 (A0A2K6BKY5), ENSMNEG00000030979.1 (A0A2K6BPS0), ENSMNEG00000031991.1 (A0A2K6BWR9), ENSMNEG00000032829.1 (A0A2K6C217), ENSMNEG00000021543.1 (A0A2K6C4W7), ENSMNEG00000036295.1 (A0A2K6CPR1), ENSMNEG00000036895.1 (A0A2K6CTG0), ENSMNEG00000038316.1 (A0A2K6D163), ENSMNEG00000040138.1 (A0A2K6DD50), ENSMNEG00000041613.1 (A0A2K6DMC2), ENSMNEG00000041653.1 (A0A2K6DMK6), ENSMNEG00000043115.1 (A0A2K6DX08), ENSMNEG00000043274.1 (A0A2K6DY47), ENSMNEG00000044013.1 (A0A2K6E328)
